One subsystem of AGORA2 Lactobacillus gasseri MV 22, a genome-scale metabolic model of Lactobacillus gasseri MV 22, version 2.01: 18 reactions and 3 genes.
Reactions are grouped by the subsystem they have in other AGORA2 strains.

1. Hydrolysis of L-alanyl-L-aspartate, EC 3.4.11.23
   L-alanyl-L-aspartate + Water ⇌ L-alanine + L-aspartate  (cytoplasm)
   Genes: Lactobacillus_gasseri_MV_22__.RAST.CDS.1189 or Lactobacillus_gasseri_MV_22__.RAST.CDS.1188 or Lactobacillus_gasseri_MV_22__.RAST.CDS.1136

2. Hydrolysis of L-alanyl-L-glutamine, EC 3.4.11.23
   L-alanyl-L-glutamine + Water ⇌ L-alanine + L-glutamine  (cytoplasm)
   Genes: Lactobacillus_gasseri_MV_22__.RAST.CDS.1189 or Lactobacillus_gasseri_MV_22__.RAST.CDS.1188 or Lactobacillus_gasseri_MV_22__.RAST.CDS.1136

3. Hydrolysis of L-alanyl-L-glutamate, EC 3.4.11.23
   L-alanyl-L-glutamate + Water ⇌ L-alanine + L-glutamate  (cytoplasm)
   Genes: Lactobacillus_gasseri_MV_22__.RAST.CDS.1188 or Lactobacillus_gasseri_MV_22__.RAST.CDS.1189 or Lactobacillus_gasseri_MV_22__.RAST.CDS.1136

4. Hydrolysis of L-alanylglycine, EC 3.4.11.23
   L-alanylglycine + Water ⇌ L-alanine + Glycine  (cytoplasm)
   Genes: Lactobacillus_gasseri_MV_22__.RAST.CDS.1189 or Lactobacillus_gasseri_MV_22__.RAST.CDS.1188 or Lactobacillus_gasseri_MV_22__.RAST.CDS.1136

5. Hydrolysis of L-alanyl-L-histidine, EC 3.4.11.23
   L-alanyl-L-histidine + Water ⇌ L-alanine + L-histidine  (cytoplasm)
   Genes: Lactobacillus_gasseri_MV_22__.RAST.CDS.1188 or Lactobacillus_gasseri_MV_22__.RAST.CDS.1189 or Lactobacillus_gasseri_MV_22__.RAST.CDS.1136

6. Hydrolysis of L-alanyl-L-leucine, EC 3.4.11.23
   L-alanyl-L-leucine + Water ⇌ L-alanine + L-leucine  (cytoplasm)
   Genes: Lactobacillus_gasseri_MV_22__.RAST.CDS.1188 or Lactobacillus_gasseri_MV_22__.RAST.CDS.1189 or Lactobacillus_gasseri_MV_22__.RAST.CDS.1136

7. Hydrolysis of L-alanyl-L-threonine, EC 3.4.11.23
   L-alanyl-L-threonine + Water ⇌ L-alanine + L-threonine  (cytoplasm)
   Genes: Lactobacillus_gasseri_MV_22__.RAST.CDS.1189 or Lactobacillus_gasseri_MV_22__.RAST.CDS.1188 or Lactobacillus_gasseri_MV_22__.RAST.CDS.1136

8. Hydrolysis of L-methionyl-L-alanine, EC 3.4.11.23
   Water + L-methionyl-L-alanine ⇌ L-alanine + L-methionine  (cytoplasm)
   Genes: Lactobacillus_gasseri_MV_22__.RAST.CDS.1189 or Lactobacillus_gasseri_MV_22__.RAST.CDS.1188 or Lactobacillus_gasseri_MV_22__.RAST.CDS.1136

9. Hydrolysis of Glycyl-L-methionine, EC 3.4.11.23
   Glycyl-L-methionine + Water ⇌ Glycine + L-methionine  (cytoplasm)
   Genes: Lactobacillus_gasseri_MV_22__.RAST.CDS.1189 or Lactobacillus_gasseri_MV_22__.RAST.CDS.1188 or Lactobacillus_gasseri_MV_22__.RAST.CDS.1136

10. Hydrolysis of Glycyl-L-asparagine, EC 3.4.11.23
   Glycyl-L-asparagine + Water ⇌ L-asparagine + Glycine  (cytoplasm)
   Genes: Lactobacillus_gasseri_MV_22__.RAST.CDS.1188 or Lactobacillus_gasseri_MV_22__.RAST.CDS.1189 or Lactobacillus_gasseri_MV_22__.RAST.CDS.1136

11. Hydrolysis of Glycyl-L-aspartate, EC 3.4.11.23
   Glycyl-L-aspartate + Water ⇌ L-aspartate + Glycine  (cytoplasm)
   Genes: Lactobacillus_gasseri_MV_22__.RAST.CDS.1188 or Lactobacillus_gasseri_MV_22__.RAST.CDS.1189 or Lactobacillus_gasseri_MV_22__.RAST.CDS.1136

12. Hydrolysis of Glycyl-L-glutamine, EC 3.4.11.23
   Glycyl-L-glutamine + Water ⇌ L-glutamine + Glycine  (cytoplasm)
   Genes: Lactobacillus_gasseri_MV_22__.RAST.CDS.1188 or Lactobacillus_gasseri_MV_22__.RAST.CDS.1189 or Lactobacillus_gasseri_MV_22__.RAST.CDS.1136

13. Hydrolysis of Glycyl-L-glutamate, EC 3.4.11.23
   Glycyl-L-glutamate + Water ⇌ L-glutamate + Glycine  (cytoplasm)
   Genes: Lactobacillus_gasseri_MV_22__.RAST.CDS.1188 or Lactobacillus_gasseri_MV_22__.RAST.CDS.1189 or Lactobacillus_gasseri_MV_22__.RAST.CDS.1136

14. Hydrolysis of Glycylleucine, EC 3.4.11.2
   Glycylleucine + Water ⇌ Glycine + L-leucine  (cytoplasm)
   Genes: Lactobacillus_gasseri_MV_22__.RAST.CDS.1189 or Lactobacillus_gasseri_MV_22__.RAST.CDS.1188 or Lactobacillus_gasseri_MV_22__.RAST.CDS.1136

15. Hydrolysis of Glycylphenylalanine, EC 3.4.11.2
   Glycylphenylalanine + Water ⇌ Glycine + L-phenylalanine  (cytoplasm)
   Genes: Lactobacillus_gasseri_MV_22__.RAST.CDS.1188 or Lactobacillus_gasseri_MV_22__.RAST.CDS.1189 or Lactobacillus_gasseri_MV_22__.RAST.CDS.1136

16. Hydrolysis of Prolylglycine, EC 3.4.13.18
   Glycylproline + Water ⇌ Glycine + L-proline  (cytoplasm)
   Genes: Lactobacillus_gasseri_MV_22__.RAST.CDS.1189 or Lactobacillus_gasseri_MV_22__.RAST.CDS.1188 or Lactobacillus_gasseri_MV_22__.RAST.CDS.1136

17. Hydrolysis of Glycyl-L-tyrosine, EC 3.4.11.23
   Glycyl-L-tyrosine + Water ⇌ Glycine + L-tyrosine  (cytoplasm)
   Genes: Lactobacillus_gasseri_MV_22__.RAST.CDS.1188 or Lactobacillus_gasseri_MV_22__.RAST.CDS.1189 or Lactobacillus_gasseri_MV_22__.RAST.CDS.1136

18. Gly-Cys aminopeptidase
   Gly-Cys + Water → L-cysteine + Glycine  (cytoplasm)
   Genes: Lactobacillus_gasseri_MV_22__.RAST.CDS.1188 or Lactobacillus_gasseri_MV_22__.RAST.CDS.1189 or Lactobacillus_gasseri_MV_22__.RAST.CDS.1136

Genes: Lactobacillus_gasseri_MV_22__.RAST.CDS.1189, Lactobacillus_gasseri_MV_22__.RAST.CDS.1188, Lactobacillus_gasseri_MV_22__.RAST.CDS.1136

Subsystem: Peptide metabolism